A KEGG organism pathway
Organism: Comamonas testosteroni TK102 (Prokaryotes > Bacteria > Betaproteobacteria > Comamonas)
Genes are placed on KEGG's reference pathway by orthology. The organism may not use every step.
Only part of this genome's gene assignments is listed here.

Reaction sequence 1
1) 5-Phospho-alpha-D-ribose 1-diphosphate + L-Glutamine => 5-Phosphoribosylamine. 5-Phosphoribosylamine + Diphosphate + L-Glutamate <=> L-Glutamine + 5-Phospho-alpha-D-ribose 1-diphosphate + H2O (R01072, EC 2.4.2.14). Catalysed by amidophosphoribosyltransferase: O987_08675.
2) 5-Phosphoribosylamine => 5'-Phosphoribosylglycinamide. ATP + 5-Phosphoribosylamine + Glycine <=> ADP + Orthophosphate + 5'-Phosphoribosylglycinamide (R04144, EC 6.3.4.13). Catalysed by phosphoribosylamine---glycine ligase: O987_17495.
3) 5'-Phosphoribosylglycinamide => 5'-Phosphoribosyl-N-formylglycinamide. 10-Formyltetrahydrofolate + 5'-Phosphoribosylglycinamide <=> Tetrahydrofolate + 5'-Phosphoribosyl-N-formylglycinamide (R04325, EC 2.1.2.2). Catalysed by phosphoribosylglycinamide formyltransferase 1: O987_04890. Alternatively: Formate + ATP + 5'-Phosphoribosylglycinamide <=> ADP + Orthophosphate + 5'-Phosphoribosyl-N-formylglycinamide (R06974, EC 6.3.1.21). Catalysed by phosphoribosylglycinamide formyltransferase 2: O987_05500.
4) 5'-Phosphoribosyl-N-formylglycinamide => 2-(Formamido)-N1-(5'-phosphoribosyl)acetamidine. ATP + 5'-Phosphoribosyl-N-formylglycinamide + L-Glutamine + H2O <=> ADP + Orthophosphate + 2-(Formamido)-N1-(5'-phosphoribosyl)acetamidine + L-Glutamate (R04463, EC 6.3.5.3). Catalysed by phosphoribosylformylglycinamidine synthase: O987_10705.
5) 2-(Formamido)-N1-(5'-phosphoribosyl)acetamidine => Aminoimidazole ribotide. ATP + 2-(Formamido)-N1-(5'-phosphoribosyl)acetamidine <=> ADP + Orthophosphate + Aminoimidazole ribotide (R04208, EC 6.3.3.1). Catalysed by phosphoribosylformylglycinamidine cyclo-ligase: O987_21240.
6) Aminoimidazole ribotide => 5-Carboxyamino-1-(5-phospho-D-ribosyl)imidazole. ATP + Aminoimidazole ribotide + HCO3- <=> ADP + Orthophosphate + 5-Carboxyamino-1-(5-phospho-D-ribosyl)imidazole (R07404, EC 6.3.4.18). Catalysed by 5-(carboxyamino)imidazole ribonucleotide synthase: O987_27215.
7) 5-Carboxyamino-1-(5-phospho-D-ribosyl)imidazole <=> 1-(5-Phospho-D-ribosyl)-5-amino-4-imidazolecarboxylate (R07405, EC 5.4.99.18). Catalysed by 5-(carboxyamino)imidazole ribonucleotide mutase: O987_27210.
8) 1-(5-Phospho-D-ribosyl)-5-amino-4-imidazolecarboxylate <=> 1-(5'-Phosphoribosyl)-5-amino-4-(N-succinocarboxamide)-imidazole. ATP + 1-(5-Phospho-D-ribosyl)-5-amino-4-imidazolecarboxylate + L-Aspartate <=> ADP + Orthophosphate + 1-(5'-Phosphoribosyl)-5-amino-4-(N-succinocarboxamide)-imidazole (R04591, EC 6.3.2.6). Catalysed by phosphoribosylaminoimidazole-succinocarboxamide synthase: O987_27545.
9) 1-(5'-Phosphoribosyl)-5-amino-4-(N-succinocarboxamide)-imidazole <=> 1-(5'-Phosphoribosyl)-5-amino-4-imidazolecarboxamide. 1-(5'-Phosphoribosyl)-5-amino-4-(N-succinocarboxamide)-imidazole <=> Fumarate + 1-(5'-Phosphoribosyl)-5-amino-4-imidazolecarboxamide (R04559, EC 4.3.2.2). Catalysed by adenylosuccinate lyase: O987_28080.
10) 1-(5'-Phosphoribosyl)-5-amino-4-imidazolecarboxamide => 1-(5'-Phosphoribosyl)-5-formamido-4-imidazolecarboxamide. 10-Formyltetrahydrofolate + 1-(5'-Phosphoribosyl)-5-amino-4-imidazolecarboxamide <=> Tetrahydrofolate + 1-(5'-Phosphoribosyl)-5-formamido-4-imidazolecarboxamide (R04560, EC 2.1.2.3). Catalysed by phosphoribosylaminoimidazolecarboxamide formyltransferase / IMP cyclohydrolase: purH (O987_24245).
11) 1-(5'-Phosphoribosyl)-5-formamido-4-imidazolecarboxamide <=> IMP. IMP + H2O <=> 1-(5'-Phosphoribosyl)-5-formamido-4-imidazolecarboxamide (R01127, EC 3.5.4.10). Catalysed by phosphoribosylaminoimidazolecarboxamide formyltransferase / IMP cyclohydrolase: purH.

Reaction sequence 2 (genes listed for only part of it)
1) AMP => IMP. Reaction R00181.
2) IMP => Inosine. IMP + H2O <=> Inosine + Orthophosphate (R01126, EC 3.1.3.5). Catalysed by 5'-nucleotidase: O987_03370; 5'/3'-nucleotidase: O987_19570.
3) From the substrate of step 1: AMP => Adenosine. AMP + H2O <=> Adenosine + Orthophosphate (R00183, EC 3.1.3.5). Catalysed by 5'-nucleotidase: O987_03370; 5'/3'-nucleotidase: O987_19570.
4) Adenosine => Inosine. Adenosine + H2O <=> Inosine + Ammonia (R01560, EC 3.5.4.4). Catalysed by purine-nucleoside/S-methyl-5'-thioadenosine phosphorylase / adenosine deaminase: O987_15245.
5) Inosine <=> Hypoxanthine. Inosine + Orthophosphate <=> Hypoxanthine + alpha-D-Ribose 1-phosphate (R01863, EC 2.4.2.1). Catalysed by purine-nucleoside/S-methyl-5'-thioadenosine phosphorylase / adenosine deaminase: O987_15245; purine/pyrimidine-nucleoside phosphorylase: O987_08645.
6) Hypoxanthine => Xanthine. Hypoxanthine + NAD+ + H2O <=> Xanthine + NADH + H+ (R01768, EC 1.17.1.4). Catalysed by xanthine dehydrogenase small subunit: O987_02965; xanthine dehydrogenase large subunit: O987_02970.
7) Xanthine => Urate. Xanthine + NAD+ + H2O <=> Urate + NADH + H+ (R02103, EC 1.17.1.4). Catalysed by xanthine dehydrogenase small subunit: O987_02965; xanthine dehydrogenase large subunit: O987_02970.

Reaction sequence 3
1) IMP => Xanthosine 5'-phosphate. IMP + NAD+ + H2O <=> Xanthosine 5'-phosphate + NADH + H+ (R01130, EC 1.1.1.205). Catalysed by IMP dehydrogenase: O987_15525.
2) Xanthosine 5'-phosphate => GMP. ATP + Xanthosine 5'-phosphate + Ammonia <=> AMP + Diphosphate + GMP (R01230, EC 6.3.5.2). Catalysed by GMP synthase (glutamine-hydrolysing): guaA (O987_15540). Alternatively: ATP + Xanthosine 5'-phosphate + L-Glutamine + H2O <=> AMP + Diphosphate + GMP + L-Glutamate (R01231, EC 6.3.5.2). Catalysed by GMP synthase (glutamine-hydrolysing): guaA.
3) GMP <=> GDP. ATP + GMP <=> ADP + GDP (R00332, EC 2.7.4.8). Catalysed by guanylate kinase: O987_22940.
4) GDP <=> GTP. ATP + GDP <=> ADP + GTP (R00330, EC 2.7.4.6). Catalysed by nucleoside-diphosphate kinase: O987_19540.

Reaction sequence 4
1) IMP => N6-(1,2-Dicarboxyethyl)-AMP. GTP + IMP + L-Aspartate <=> GDP + Orthophosphate + N6-(1,2-Dicarboxyethyl)-AMP (R01135, EC 6.3.4.4). Catalysed by adenylosuccinate synthase: O987_19465.
2) N6-(1,2-Dicarboxyethyl)-AMP => AMP. N6-(1,2-Dicarboxyethyl)-AMP <=> Fumarate + AMP (R01083, EC 4.3.2.2). Catalysed by adenylosuccinate lyase: O987_28080.
3) AMP <=> ADP. ATP + AMP <=> 2 ADP (R00127, EC 2.7.4.3). Catalysed by adenylate kinase: O987_17160.
4) ADP <=> ATP. ATP + NDP <=> ADP + Nucleoside triphosphate (R00331, EC 2.7.4.6). Catalysed by nucleoside-diphosphate kinase: O987_19540.

Reaction sequence 5
1) ADP => dADP. dADP + Thioredoxin disulfide + H2O <=> Thioredoxin + ADP (R02017, EC 1.17.4.1). Catalysed by ribonucleoside-diphosphate reductase beta chain: O987_24455.
2) dADP <=> dATP. ATP + dADP <=> ADP + dATP (R01137, EC 2.7.4.6). Catalysed by nucleoside-diphosphate kinase: O987_19540.
3) New starting compound: GDP => dGDP. dGDP + Thioredoxin disulfide + H2O <=> GDP + Thioredoxin (R02019, EC 1.17.4.1). Catalysed by ribonucleoside-diphosphate reductase beta chain: O987_24455.
4) dGDP <=> dGTP. ATP + dGDP <=> ADP + dGTP (R01857, EC 2.7.4.6). Catalysed by nucleoside-diphosphate kinase: O987_19540.
5) New starting compound: CDP => dCDP. dCDP + Thioredoxin disulfide + H2O <=> Thioredoxin + CDP (R02024, EC 1.17.4.1). Catalysed by ribonucleoside-diphosphate reductase beta chain: O987_24455.
6) dCDP => dCTP. ATP + dCDP <=> ADP + dCTP (R02326, EC 2.7.4.6). Catalysed by nucleoside-diphosphate kinase: O987_19540.
7) New starting compound: UDP => dUDP. dUDP + Thioredoxin disulfide + H2O <=> Thioredoxin + UDP (R02018, EC 1.17.4.1). Catalysed by ribonucleoside-diphosphate reductase beta chain: O987_24455.
8) dUDP => dUTP. ATP + dUDP <=> ADP + dUTP (R02331, EC 2.7.4.6). Catalysed by nucleoside-diphosphate kinase: O987_19540.

Reaction sequence 6 (genes listed for only part of it)
1) Xanthine => Urate. Reaction R02103 (O987_02965, O987_02970), as in step 7 of reaction sequence 2.
2) Urate => 5-Hydroxyisourate. Urate + NADH + H+ + Oxygen <=> 5-Hydroxyisourate + NAD+ + H2O (R09514, EC 1.14.13.113). Catalysed by FAD-dependent urate hydroxylase: O987_01935.
3) 5-Hydroxyisourate => 5-Hydroxy-2-oxo-4-ureido-2,5-dihydro-1H-imidazole-5-carboxylate. 5-Hydroxyisourate + H2O <=> 5-Hydroxy-2-oxo-4-ureido-2,5-dihydro-1H-imidazole-5-carboxylate (R06601, EC 3.5.2.17). Catalysed by 5-hydroxyisourate hydrolase: O987_21615.
4) 5-Hydroxy-2-oxo-4-ureido-2,5-dihydro-1H-imidazole-5-carboxylate => (S)-Allantoin. 5-Hydroxy-2-oxo-4-ureido-2,5-dihydro-1H-imidazole-5-carboxylate <=> (S)-Allantoin + CO2 (R06604, EC 4.1.1.97). Catalysed by 2-oxo-4-hydroxy-4-carboxy-5-ureidoimidazoline decarboxylase: O987_04860.
5) (S)-Allantoin <=> Allantoate. Reaction R02425.
6) Allantoate <=> Urea. Reaction R02422.

Reaction sequence 7 (genes listed for only part of it)
1) GMP => Guanosine. GMP + H2O <=> Guanosine + Orthophosphate (R01227, EC 3.1.3.5). Catalysed by 5'-nucleotidase: O987_03370; 5'/3'-nucleotidase: O987_19570.
2) Guanosine <=> Guanine. Guanosine + Orthophosphate <=> Guanine + alpha-D-Ribose 1-phosphate (R02147, EC 2.4.2.1). Catalysed by purine-nucleoside/S-methyl-5'-thioadenosine phosphorylase / adenosine deaminase: O987_15245; purine/pyrimidine-nucleoside phosphorylase: O987_08645.
3) Guanine => Xanthine. Reaction R01676.
4) Xanthine => Urate. Reaction R02103 (O987_02965, O987_02970), as in step 7 of reaction sequence 2.

Further reactions
D-Ribose 5-phosphate => 5-Phospho-alpha-D-ribose 1-diphosphate. ATP + D-Ribose 5-phosphate <=> AMP + 5-Phospho-alpha-D-ribose 1-diphosphate (R01049, EC 2.7.6.1). Catalysed by ribose-phosphate pyrophosphokinase: O987_04390.
1-(5'-Phosphoribosyl)-5-amino-4-imidazolecarboxamide <=> 5-Amino-4-imidazolecarboxyamide. 1-(5'-Phosphoribosyl)-5-amino-4-imidazolecarboxamide + Diphosphate <=> 5-Amino-4-imidazolecarboxyamide + 5-Phospho-alpha-D-ribose 1-diphosphate (R04378, EC 2.4.2.7). Catalysed by adenine phosphoribosyltransferase: O987_27925.
AMP => Adenine. AMP + H2O <=> Adenine + D-Ribose 5-phosphate (R00182, EC 3.2.2.4). Catalysed by AMP nucleosidase: O987_25600.
Adenine => Hypoxanthine. Adenine + H2O <=> Hypoxanthine + Ammonia (R01244, EC 3.5.4.2). Catalysed by adenine deaminase: O987_21510.
dAMP <=> dADP. ATP + dAMP <=> ADP + dADP (R01547, EC 2.7.4.3). Catalysed by adenylate kinase: O987_17160.
dAMP <=> Deoxyadenosine. dAMP + H2O <=> Deoxyadenosine + Orthophosphate (R02088, EC 3.1.3.5). Catalysed by 5'-nucleotidase: O987_03370; 5'/3'-nucleotidase: O987_19570.
AMP <=> Adenine. AMP + Diphosphate <=> Adenine + 5-Phospho-alpha-D-ribose 1-diphosphate (R00190, EC 2.4.2.7). Catalysed by adenine phosphoribosyltransferase: O987_27925.
Adenosine <=> AMP. ATP + Adenosine <=> ADP + AMP (R00185, EC 2.7.1.20). Catalysed by adenosine kinase: O987_24465.
Adenosine <=> Adenine. Adenosine + Orthophosphate <=> Adenine + alpha-D-Ribose 1-phosphate (R01561, EC 2.4.2.1). Catalysed by purine-nucleoside/S-methyl-5'-thioadenosine phosphorylase / adenosine deaminase: O987_15245; purine/pyrimidine-nucleoside phosphorylase: O987_08645.
Xanthosine 5'-phosphate => Xanthosine. Xanthosine 5'-phosphate + H2O <=> Xanthosine + Orthophosphate (R02719, EC 3.1.3.5). Catalysed by 5'-nucleotidase: O987_03370; 5'/3'-nucleotidase: O987_19570.
Xanthosine <=> Xanthine. Xanthosine + Orthophosphate <=> Xanthine + alpha-D-Ribose 1-phosphate (R02297, EC 2.4.2.1). Catalysed by purine/pyrimidine-nucleoside phosphorylase: O987_08645.
(S)-Allantoin <=> (R)(-)-Allantoin (R03925, EC 5.1.99.3). Catalysed by allantoin racemase: O987_15130, O987_17750.
(S)-Ureidoglycolate <=> Urea + Glyoxylate. (S)-Ureidoglycolate <=> Glyoxylate + Urea (R00776, EC 4.3.2.3). Catalysed by ureidoglycolate lyase: O987_20090.
Urea => HCO3- + Ammonia. Urea + 2 H2O <=> HCO3- + 2 Ammonia (R13420, EC 3.5.1.5). Catalysed by urease subunit alpha: ureC (O987_26850); urease subunit beta: ureB (O987_26840); urease subunit gamma: ureA (O987_26830).
P1,P4-Bis(5'-adenosyl)tetraphosphate => ADP. P1,P4-Bis(5'-adenosyl)tetraphosphate + H2O <=> 2 ADP (R00125, EC 3.6.1.41). Catalysed by bis(5'-nucleosyl)-tetraphosphatase (symmetrical): O987_21425.
GMP => IMP. IMP + Ammonia + NADP+ <=> GMP + NADPH + H+ (R01134, EC 1.7.1.7). Catalysed by GMP reductase: O987_05090.
dGTP => dGMP. dGTP + H2O <=> dGMP + Diphosphate (R01855, EC 3.6.1.-). Catalysed by XTP/dITP diphosphohydrolase: O987_22920.
dGMP <=> Deoxyguanosine. dGMP + H2O <=> Deoxyguanosine + Orthophosphate (R01968, EC 3.1.3.5). Catalysed by 5'-nucleotidase: O987_03370; 5'/3'-nucleotidase: O987_19570.
dGMP <=> dGDP. ATP + dGMP <=> ADP + dGDP (R02090, EC 2.7.4.8). Catalysed by guanylate kinase: O987_22940.
N6-Succino-2-amino-2'-deoxyadenylate => dZMP. N6-Succino-2-amino-2'-deoxyadenylate <=> dZMP + Fumarate (R12851, EC 4.3.2.2). Catalysed by adenylosuccinate lyase: O987_28080.
dZMP => dZDP. dZMP + ATP <=> dZDP + ADP (R12852, EC 2.7.4.8). Catalysed by guanylate kinase: O987_22940.
dZDP => dZTP. dZDP + ATP <=> dZTP + ADP (R12853, EC 2.7.4.6). Catalysed by nucleoside-diphosphate kinase: O987_19540.
dGTP => Deoxyguanosine. dGTP + H2O <=> Deoxyguanosine + Triphosphate (R01856, EC 3.1.5.1). Catalysed by dGTPase: O987_03670.
GTP => Guanosine 3'-diphosphate 5'-triphosphate. ATP + GTP <=> AMP + Guanosine 3'-diphosphate 5'-triphosphate (R00429, EC 2.7.6.5). Catalysed by GTP pyrophosphokinase: O987_11980; GTP diphosphokinase / guanosine-3',5'-bis(diphosphate) 3'-diphosphatase: O987_22950.
Guanosine 3'-diphosphate 5'-triphosphate <=> Guanosine 3',5'-bis(diphosphate). Guanosine 3'-diphosphate 5'-triphosphate + H2O <=> Guanosine 3',5'-bis(diphosphate) + Orthophosphate (R03409, EC 3.6.1.11, 3.6.1.40). Catalysed by exopolyphosphatase / guanosine-5'-triphosphate,3'-diphosphate pyrophosphatase: O987_19090.
Guanosine 3',5'-bis(diphosphate) <=> GDP. Guanosine 3',5'-bis(diphosphate) + H2O <=> GDP + Diphosphate (R00336, EC 3.1.7.2). Catalysed by GTP diphosphokinase / guanosine-3',5'-bis(diphosphate) 3'-diphosphatase: O987_22950.
IDP <=> ITP. ATP + IDP <=> ADP + ITP (R00722, EC 2.7.4.6). Catalysed by nucleoside-diphosphate kinase: O987_19540.
ITP => IMP. ITP + H2O <=> IMP + Diphosphate (R00720, EC 3.6.1.66). Catalysed by XTP/dITP diphosphohydrolase: O987_22920.
ADP-ribose => D-Ribose 5-phosphate. ADP-ribose + H2O <=> AMP + D-Ribose 5-phosphate (R01054, EC 3.6.1.13, 3.6.1.-). Catalysed by ADP-ribose diphosphatase: O987_17402.
XTP => Xanthosine 5'-phosphate. XTP + H2O <=> Xanthosine 5'-phosphate + Diphosphate (R02720, EC 3.6.1.66). Catalysed by XTP/dITP diphosphohydrolase: O987_22920.
dIDP <=> dITP. ATP + dIDP <=> ADP + dITP (R03530, EC 2.7.4.6). Catalysed by nucleoside-diphosphate kinase: O987_19540.
dITP => 2'-Deoxyinosine 5'-phosphate. dITP + H2O <=> 2'-Deoxyinosine 5'-phosphate + Diphosphate (R03531, EC 3.6.1.66). Catalysed by XTP/dITP diphosphohydrolase: O987_22920.
2',3'-Cyclic AMP => 3'-AMP. 2',3'-Cyclic AMP + H2O <=> 3'-AMP (R03537, EC 3.1.4.16). Catalysed by 2',3'-cyclic-nucleotide 2'-phosphodiesterase / 3'-nucleotidase: O987_23085.
3'-AMP => Adenosine. 3'-AMP + H2O <=> Adenosine + Orthophosphate (R01562, EC 3.1.3.6). Catalysed by 2',3'-cyclic-nucleotide 2'-phosphodiesterase / 3'-nucleotidase: O987_23085; 5'/3'-nucleotidase: O987_19570.
2',3'-Cyclic GMP => Guanosine 3'-phosphate. 2',3'-Cyclic GMP + H2O <=> Guanosine 3'-phosphate (R05135, EC 3.1.4.16). Catalysed by 2',3'-cyclic-nucleotide 2'-phosphodiesterase / 3'-nucleotidase: O987_23085.
Guanosine 3'-phosphate => Guanosine. Guanosine 3'-phosphate + H2O <=> Guanosine + Orthophosphate (R02148, EC 3.1.3.6). Catalysed by 2',3'-cyclic-nucleotide 2'-phosphodiesterase / 3'-nucleotidase: O987_23085; 5'/3'-nucleotidase: O987_19570.
Sulfate => Adenylyl sulfate. ATP + Sulfate <=> Diphosphate + Adenylyl sulfate (R00529, EC 2.7.7.4). Catalysed by sulfate adenylyltransferase subunit 1: O987_18910; sulfate adenylyltransferase subunit 2: O987_18905.

The pathway described above: Purine metabolism - Comamonas testosteroni TK102
KEGG pathway ctes00230
Class: Metabolism > Nucleotide metabolism

Modules complete in this genome
De novo purine biosynthesis, PRPP + glutamine => IMP (M00048)
Adenine ribonucleotide biosynthesis, IMP => ADP,ATP (M00049)
Guanine ribonucleotide biosynthesis, IMP => GDP,GTP (M00050)
PRPP biosynthesis, ribose-5P => PRPP (M00005)
Adenine ribonucleotide degradation, AMP => Urate (M00958)
